One subsystem of Minicystis-rosea (paromita98/RECONSTRUCTION-OF-GENOME-SCALE-METABOLIC-MODEL), a genome-scale metabolic model of Minicystis rosea: 3 reactions and 7 genes.

- H2O + NAD + Glycolaldehyde <=> 2 H+ + NADH + Glycolate in the cytosol. glycolaldehyde:NAD+ oxidoreductase (EC 1.2.1.21), encoded by NZ_CP016211_1_13020387_13018873 or NZ_CP016211_1_14442815_14441388 or NZ_CP016211_1_15517313_15515907 or NZ_CP016211_1_2927564_2926212 or NZ_CP016211_1_3995247_3993802 or NZ_CP016211_1_6728941_6727532.
- L-Fuculose1-phosphate <=> Glycerone-phosphate + L-Lactaldehyde in the cytosol. L-Fuculose-1-phosphate lactaldehyde-lyase (EC 4.1.2.17), encoded by NZ_CP016211_1_1801476_1802174.
- H2O + NAD + L-Lactaldehyde => 2 H+ + NADH + L-Lactate in the cytosol. (S)-lactaldehyde:NAD+ oxidoreductase (EC 1.2.1.21), encoded by NZ_CP016211_1_13020387_13018873 or NZ_CP016211_1_14442815_14441388 or NZ_CP016211_1_15517313_15515907 or NZ_CP016211_1_2927564_2926212 or NZ_CP016211_1_3995247_3993802 or NZ_CP016211_1_6728941_6727532.

Subsystem: D-arabinose degradation I